Target: Rbck1
Organism: Mus musculus (translated from human by orthology)
Evidence: text mining, prediction, high-throughput screens or automatic expansion of pathway diagrams; not curated as such by hand
Identifier: Q9WUB0
Protein name: RanBP-type and C3HC4-type zinc finger-containing protein 1

Text-mined or predicted regulation:
Transcription factors without a cited paper, each regulates transcription of Rbck1: Cebpa, Ctcf, E2f1, Egr1, Esr1, Ets1, Hnf4a, Stat1, Tfap2c [PAZAR, DoRothEA confidence D]; Ep300, Jun, Jund, Srebf1, Srebf2 [ENCODE-proximal]; Etv1, Etv4, Hbp1, Hhex, Irf1, Irf2, Nfe2l2, Nr1h2, Pknox1, Sox6, Thap1, Zeb2, Zfp384, Zfp644, Znf318 [ReMap, DoRothEA confidence D]; Klf6, Snai2 [HOCOMOCO, ReMap, DoRothEA confidence C]; Usf2 [ARACNe-GTEx, ReMap, DoRothEA confidence C]